Vancomycin resistance - Nocardia arthritidis
KEGG pathway nah01502
Organism: Nocardia arthritidis (Prokaryotes > Bacteria > Actinomycetota > Nocardia)
The steps and any description are KEGG's general ones. This genome's genes are matched to them by orthology.
Only part of this genome's gene assignments is listed here.
Class: Human Diseases > Drug resistance: antimicrobial

[Interactions and regulation (reference wiring, genes placed by orthology)]
- Vancomycin is linked to F5544_23940 [vanSAc] (relation type not given).

[Genes]
- F5544_10395: phospho-N-acetylmuramoyl-pentapeptide-transferase [K01000; EC 2.7.8.13]
- F5544_15295: phospho-N-acetylmuramoyl-pentapeptide-transferase [K01000; EC 2.7.8.13]
- F5544_35500: phospho-N-acetylmuramoyl-pentapeptide-transferase [K01000; EC 2.7.8.13]
- F5544_05885: alanine racemase [K01775; EC 5.1.1.1]
- F5544_19310: ATP-grasp domain-containing protein [K01921; EC 6.3.2.4]
- F5544_34225: D-alanine--D-alanine ligase [K01921; EC 6.3.2.4]
- murF (F5544_15290): UDP-N-acetylmuramoyl-tripeptide--D-alanyl-D-alanine ligase [K01929; EC 6.3.2.10]
- F5544_15310: hypothetical protein [K02563; EC 2.4.1.227]
- F5544_23950: peptidase M15 [K07260; EC 3.4.17.14]
- F5544_26860: hypothetical protein [K07260; EC 3.4.17.14]
- F5544_23940: HAMP domain-containing protein [K18351; EC 2.7.13.3]
